CTP biosynthesis via de novo pathway in Micromonospora humi

Class: Pyrimidine metabolism. Proteins placed by automatic annotation (unreviewed entries).

Sub-pathway: UDP from UMP (UMPK route)
Step 1 of 1: UMP kinase (EC 2.7.4.22). Genes: pyrH (GA0070213_107343, A0A1C5IYF9)
  UMP + ATP = UDP + ADP [RHEA:24400]

Sub-pathway: CTP from UDP
Step 2 of 2: CTP synthase (glutamine hydrolyzing) (EC 6.3.4.2). Genes: pyrG (GA0070213_11819, A0A1C5K3D6)
  UTP + L-glutamine + ATP + H2O = CTP + L-glutamate + ADP + phosphate + 2 H(+) [RHEA:26426]
  L-glutamine + H2O = L-glutamate + NH4(+) [RHEA:15889]
  UTP + NH4(+) + ATP = CTP + ADP + phosphate + 2 H(+) [RHEA:16597]
